SPSB2
Organism: Homo sapiens
Evidence: text mining, prediction, high-throughput screens or automatic expansion of pathway diagrams; not curated as such by hand
Identifier: Q99619
Protein name: SPRY domain-containing SOCS box protein 2

Text-mined or predicted regulation:
- Transcription factors without a cited paper, each regulates transcription of SPSB2: CTCF [ENCODE-proximal, PAZAR, DoRothEA confidence D]; ETS1, FOXP1, HNF4A [PAZAR, DoRothEA confidence D]; TFAP2A, TFAP2C [ENCODE-proximal]